# Biotin metabolism - Mammaliicoccus lentus
KEGG pathway mlen00780
Organism: Mammaliicoccus lentus (Prokaryotes > Bacteria > Bacilli > Mammaliicoccus)
Projected from a reference pathway through KEGG orthologs, so not all of it need apply to this organism.
Class: Metabolism > Metabolism of cofactors and vitamins

Pimeloyl-ACP biosynthesis, BioC-BioH pathway, malonyl-ACP => pimeloyl-ACP (module M00572, partly present):
1. Malonyl-[acyl-carrier protein] => Malonyl-[acp] methyl ester. Reaction R09543. No gene is listed for this step.
2. Malonyl-[acp] methyl ester => 3-Ketoglutaryl-[acp] methyl ester. Malonyl-[acp] methyl ester + Malonyl-[acyl-carrier protein] <=> 3-Ketoglutaryl-[acp] methyl ester + CO2 + Acyl-carrier protein (R10115, EC 2.3.1.179). Catalysed by 3-oxoacyl-[acyl-carrier-protein] synthase II: fabF (H3V22_13230).
3. 3-Ketoglutaryl-[acp] methyl ester => 3-Hydroxyglutaryl-[acp] methyl ester. 3-Ketoglutaryl-[acp] methyl ester + NADPH + H+ <=> 3-Hydroxyglutaryl-[acp] methyl ester + NADP+ (R10116, EC 1.1.1.100). Catalysed by 3-oxoacyl-[acyl-carrier protein] reductase: fabG (H3V22_00580), H3V22_00930, H3V22_06765.
4. 3-Hydroxyglutaryl-[acp] methyl ester => Enoylglutaryl-[acp] methyl ester. 3-Hydroxyglutaryl-[acp] methyl ester <=> Enoylglutaryl-[acp] methyl ester + H2O (R10117, EC 4.2.1.59). Catalysed by 3-hydroxyacyl-[acyl-carrier-protein] dehydratase: fabZ (H3V22_05455).
5. Enoylglutaryl-[acp] methyl ester => Glutaryl-[acp] methyl ester. Enoylglutaryl-[acp] methyl ester + NADPH + H+ <=> Glutaryl-[acp] methyl ester + NADP+ (R10118, EC 1.3.1.10). Catalysed by enoyl-[acyl-carrier protein] reductase I: fabI (H3V22_13350).
6. Glutaryl-[acp] methyl ester => 3-Ketopimeloyl-[acp] methyl ester. Glutaryl-[acp] methyl ester + Malonyl-[acyl-carrier protein] <=> 3-Ketopimeloyl-[acp] methyl ester + CO2 + Acyl-carrier protein (R10119, EC 2.3.1.179). Catalysed by 3-oxoacyl-[acyl-carrier-protein] synthase II: fabF.
7. 3-Ketopimeloyl-[acp] methyl ester => 3-Hydroxypimeloyl-[acp] methyl ester. 3-Ketopimeloyl-[acp] methyl ester + NADPH + H+ <=> 3-Hydroxypimeloyl-[acp] methyl ester + NADP+ (R10120, EC 1.1.1.100). Catalysed by 3-oxoacyl-[acyl-carrier protein] reductase: fabG, H3V22_00930, H3V22_06765.
8. 3-Hydroxypimeloyl-[acp] methyl ester => Enoylpimeloyl-[acp] methyl ester. 3-Hydroxypimeloyl-[acp] methyl ester <=> Enoylpimeloyl-[acp] methyl ester + H2O (R10121, EC 4.2.1.59). Catalysed by 3-hydroxyacyl-[acyl-carrier-protein] dehydratase: fabZ.
9. Enoylpimeloyl-[acp] methyl ester => Pimeloyl-[acyl-carrier protein] methyl ester. Enoylpimeloyl-[acp] methyl ester + NADPH + H+ <=> Pimeloyl-[acyl-carrier protein] methyl ester + NADP+ (R10122, EC 1.3.1.10). Catalysed by enoyl-[acyl-carrier protein] reductase I: fabI.
10. Pimeloyl-[acyl-carrier protein] methyl ester => Pimeloyl-[acyl-carrier protein]. Reaction R09725. No gene is listed for this step.

Further reactions:
  Biotin => Biotinyl-5'-AMP. ATP + Biotin <=> Diphosphate + Biotinyl-5'-AMP (R01074, EC 6.3.4.15). Catalysed by BirA family transcriptional regulator, biotin operon repressor / biotin---[acetyl-CoA-carboxylase] ligase: H3V22_02255.
  Biotinyl-5'-AMP => Holo-[carboxylase]. Biotinyl-5'-AMP + Apo-[carboxylase] <=> AMP + Holo-[carboxylase] (R05145, EC 6.3.4.15). Catalysed by BirA family transcriptional regulator, biotin operon repressor / biotin---[acetyl-CoA-carboxylase] ligase: H3V22_02255.
